L-kynurenine degradation in Rugamonas brunnea

Class: Amino-acid degradation. Proteins placed by automatic annotation (unreviewed entries).

Sub-pathway: L-alanine and anthranilate from L-kynurenine
Step 1 of 1: kynureninase (EC 3.7.1.3). Genes: kynU (H3H37_01400, A0A7W2ENF0)
  L-kynurenine + H2O = anthranilate + L-alanine + H(+) [RHEA:16813]
  3-hydroxy-L-kynurenine + H2O = 3-hydroxyanthranilate + L-alanine + H(+) [RHEA:25143]
